# Toluene degradation - Synechococcus sp. CB0101
KEGG pathway sync00623
Organism: Synechococcus sp. CB0101 (Prokaryotes > Bacteria > Cyanobacteriota > Synechococcus)
The steps and any description are KEGG's general ones. This genome's genes are matched to them by orthology.
Class: Metabolism > Xenobiotics biodegradation and metabolism

Reactions:
- 3-Chloro-2-methyldienelactone => 3-Chloro-2-methylmaleylacetate. 3-Chloro-2-methyldienelactone + H2O <=> 3-Chloro-2-methylmaleylacetate (R09220, EC 3.1.1.45). Catalysed by carboxymethylenebutenolidase: CB0101_08995.
- 2-Chloro-5-methyl-cis-dienelactone => 2-Chloro-5-methylmaleylacetate. 2-Chloro-5-methyl-cis-dienelactone + H2O <=> 2-Chloro-5-methylmaleylacetate (R09222, EC 3.1.1.45). Catalysed by carboxymethylenebutenolidase: CB0101_08995.

Compounds on the reference map, across all species:
Succinyl-CoA; 4-Hydroxybenzoate; Benzoate; 3,4-Dihydroxybenzoate; Benzaldehyde; Benzoyl-CoA; Benzyl alcohol; 3-Hydroxybenzoate; 4-Hydroxybenzaldehyde; Toluene; 3-Cresol; 4-Cresol; o-Cresol; 4-Sulfobenzoate; 2,3-Dihydroxytoluene; 3-Hydroxybenzaldehyde; 3-Hydroxybenzyl alcohol; 3-Methyl-cis,cis-hexadienedioate; 3-Methylmuconolactone; 4-Methylmuconolactone; Toluene-cis-dihydrodiol; Toluene-4-sulfonate; 4-Sulfobenzyl alcohol; 4-Sulfobenzaldehyde; 4-Methylcatechol; Benzylsuccinate; Benzylsuccinyl-CoA; E-Phenylitaconyl-CoA; (2S)-[(R)-Hydroxy(phenyl)methyl]succinyl-CoA; (S)-2-Benzoylsuccinyl-CoA; 2,4-Dimethylphenol; 2,4-Dichlorotoluene; 4,6-Dichloro-3-methyl-cis-1,2-dihydroxycyclohexa-3,5-diene; 4,6-Dichloro-3-methylcatechol; 3,5-Dichloro-2-methylmuconate; 2-Chloro-5-methyl-cis-dienelactone; 2-Chloro-5-methylmaleylacetate; 5-Methylmaleylacetate; 2-Methyl-3-oxoadipate; 3,5-Dichloro-2-methylmuconolactone; 3-Chloro-2-methyldienelactone; 3-Chloro-2-methylmaleylacetate; 4-Methyl-3-oxoadipate-enol-lactone; 4-Methyl-3-oxoadipate; 4-Hydroxy-3-methylbenzaldehyde; 4-Hydroxy-3-methylbenzoate; 4-Hydroxyisophthalate
